(S)-3-hydroxy-3-methylglutaryl-CoA degradation in Glaucomycena venus

Class: Metabolic intermediate metabolism. Proteins placed by automatic annotation (unreviewed entries).

Sub-pathway: acetoacetate from (S)-3-hydroxy-3-methylglutaryl-CoA
Step 1 of 1: hydroxymethylglutaryl-CoA lyase (EC 4.1.3.4). Genes: MVEN_01804800 (A0A8H6XKV5)
  (3S)-3-hydroxy-3-methylglutaryl-CoA = acetoacetate + acetyl-CoA [RHEA:24404]
